Pathway: Sulfur relay system - Anopheles merus
KEGG pathway amer04122
Organism: Anopheles merus (Eukaryotes > Animals > Insects > Diptera)
Genes are placed on KEGG's reference pathway by orthology. The organism may not use every step.
Only part of this genome's gene assignments is listed here.
Class: Genetic Information Processing > Folding, sorting and degradation

## Interactions and regulation (reference wiring, genes placed by orthology)
- 121597207 [iscS] activates 121594515 [TST].
- 121594515 [TST] activates Uba4.
- Ctu1 activates Ctu2.
- 121597207 [iscS] activates Uba4.
- 121602161 [URM1] activates Uba4.
- Mocs2B binds Uba4 and Mocs2A.

## Genes
- 121594515: thiosulfate/3-mercaptopyruvate sulfurtransferase [K01011; EC 2.8.1.1, 2.8.1.2]
- Mocs2B (121590096): molybdopterin synthase catalytic subunit [K03635; EC 2.8.1.12]
- 121597207: cysteine desulfurase [K04487; EC 2.8.1.7]
- Uba4 (121589836): adenylyltransferase and sulfurtransferase [K11996; EC 2.7.7.80, 2.8.1.11]
- 121602161: ubiquitin-related modifier 1 homolog [K12161]
- Ctu1 (121592524): cytoplasmic tRNA 2-thiolation protein 1 [K14168; EC 2.7.7.-]
- Ctu2 (121594191): cytoplasmic tRNA 2-thiolation protein 2 [K14169]
- Mocs2A (121590097): molybdopterin synthase sulfur carrier subunit [K21232]
